Lipoic acid metabolism - Enterobacteriaceae bacterium S05
KEGG pathway ebu00785
Organism: Enterobacteriaceae bacterium S05 (Prokaryotes > Bacteria > Enterobacteria > unclassified Enterobacteriaceae)
Genes are placed on KEGG's reference pathway by orthology. The organism may not use every step.
Class: Metabolism > Metabolism of cofactors and vitamins

Pyruvate oxidation, pyruvate => acetyl-CoA (module M00307, complete in this genome):
Step 1: Pyruvate + Thiamin diphosphate => 2-(alpha-Hydroxyethyl)thiamine diphosphate. Pyruvate + Thiamin diphosphate <=> 2-(alpha-Hydroxyethyl)thiamine diphosphate + CO2 (R00014, EC 1.2.4.1). Catalysed by pyruvate dehydrogenase E1 component: aceE (CUC76_11045).
Step 2: 2-(alpha-Hydroxyethyl)thiamine diphosphate + Enzyme N6-(lipoyl)lysine <=> [Dihydrolipoyllysine-residue acetyltransferase] S-acetyldihydrolipoyllysine + Thiamin diphosphate (R03270, EC 1.2.4.1). Catalysed by pyruvate dehydrogenase E1 component: aceE.
Step 3: [Dihydrolipoyllysine-residue acetyltransferase] S-acetyldihydrolipoyllysine => Acetyl-CoA + Enzyme N6-(dihydrolipoyl)lysine. Acetyl-CoA + Enzyme N6-(dihydrolipoyl)lysine <=> CoA + [Dihydrolipoyllysine-residue acetyltransferase] S-acetyldihydrolipoyllysine (R02569, EC 2.3.1.12). Catalysed by pyruvate dehydrogenase E2 component (dihydrolipoyllysine-residue acetyltransferase): CUC76_10270, aceF (CUC76_11040).
Alternative to steps 1-3: Pyruvate => Acetyl-CoA. Pyruvate + CoA + NAD+ <=> Acetyl-CoA + CO2 + NADH + H+ (R00209, EC 1.2.1.104). Catalysed by pyruvate dehydrogenase E1 component: aceE; dihydrolipoyl dehydrogenase: lpdA (CUC76_10275), lpdA (CUC76_11035); pyruvate dehydrogenase E2 component (dihydrolipoyllysine-residue acetyltransferase): CUC76_10270, aceF. Alternatively: 2 Reduced ferredoxin + Acetyl-CoA + CO2 + 2 H+ <=> 2 Oxidized ferredoxin + Pyruvate + CoA (R01196, EC 1.2.7.1). Catalysed by pyruvate-ferredoxin/flavodoxin oxidoreductase: nifJ (CUC76_03840). Alternatively: Pyruvate + CoA + Oxidized flavodoxin <=> Acetyl-CoA + CO2 + Reduced flavodoxin (R10866, EC 1.2.8.1). Catalysed by pyruvate-ferredoxin/flavodoxin oxidoreductase: nifJ.
Step 4: Enzyme N6-(dihydrolipoyl)lysine <=> Enzyme N6-(lipoyl)lysine. Enzyme N6-(dihydrolipoyl)lysine + NAD+ <=> Enzyme N6-(lipoyl)lysine + NADH + H+ (R07618, EC 1.8.1.4). Catalysed by dihydrolipoyl dehydrogenase: lpdA.

Lipoic acid biosynthesis, plants and bacteria, octanoyl-ACP => dihydrolipoyl-E2/H (module M00881, complete in this genome):
Step 1: Octanoyl-[acp] => [Lipoyl-carrier protein E2]-N6-octanoyl-L-lysine. Octanoyl-[acp] + Lipoyl-carrier protein E2 <=> [Lipoyl-carrier protein E2]-N6-octanoyl-L-lysine + Acyl-carrier protein (R12427, EC 2.3.1.181). Catalysed by lipoyl(octanoyl) transferase: CUC76_08080.
Step 2: [Lipoyl-carrier protein E2]-N6-octanoyl-L-lysine => Enzyme N6-(dihydrolipoyl)lysine. [Lipoyl-carrier protein E2]-N6-octanoyl-L-lysine + [Fe-S] cluster scaffold protein carrying a [4Fe-4S]2+ cluster + 2 S-Adenosyl-L-methionine + 2 Reduced [2Fe-2S] ferredoxin + 8 H+ <=> Enzyme N6-(dihydrolipoyl)lysine + [Fe-S] cluster scaffold protein + 2 Hydrogen sulfide + 4 Fe2+ + 2 L-Methionine + 2 5'-Deoxyadenosine + 2 Oxidized [2Fe-2S] ferredoxin (R12423, EC 2.8.1.8). Catalysed by lipoyl synthase: lipA (CUC76_08090).
Step 3: From the substrate of step 1: Octanoyl-[acp] => [Glycine cleavage system H]-N6-octanoyl-L-lysine. Octanoyl-[acp] + Glycine cleavage system H <=> [Glycine cleavage system H]-N6-octanoyl-L-lysine + Acyl-carrier protein (R12428, EC 2.3.1.181). Catalysed by lipoyl(octanoyl) transferase: CUC76_08080.
Step 4: [Glycine cleavage system H]-N6-octanoyl-L-lysine => Dihydrolipoylprotein. [Glycine cleavage system H]-N6-octanoyl-L-lysine + [Fe-S] cluster scaffold protein carrying a [4Fe-4S]2+ cluster + 2 S-Adenosyl-L-methionine + 2 Reduced [2Fe-2S] ferredoxin + 8 H+ <=> Dihydrolipoylprotein + [Fe-S] cluster scaffold protein + 2 Hydrogen sulfide + 4 Fe2+ + 2 L-Methionine + 2 5'-Deoxyadenosine + 2 Oxidized [2Fe-2S] ferredoxin (R12424, EC 2.8.1.8). Catalysed by lipoyl synthase: lipA.

Glycine cleavage system (module M00621, complete in this genome):
Step 1: Glycine + Lipoylprotein <=> [Protein]-S8-aminomethyldihydrolipoyllysine + CO2 (R03425, EC 1.4.4.2). Catalysed by glycine cleavage system P protein (glycine dehydrogenase): CUC76_19600.
Step 2: [Protein]-S8-aminomethyldihydrolipoyllysine + Tetrahydrofolate <=> Dihydrolipoylprotein + 5,10-Methylenetetrahydrofolate + Ammonia (R04125, EC 2.1.2.10). Catalysed by glycine cleavage system T protein (aminomethyltransferase): gcvT (CUC76_19590).
Step 3: Dihydrolipoylprotein <=> Lipoylprotein. Dihydrolipoylprotein + NAD+ <=> Lipoylprotein + NADH + H+ (R03815, EC 1.8.1.4). Catalysed by dihydrolipoyl dehydrogenase: lpdA.
Step 4: From the substrate of step 2: Glycine + Tetrahydrofolate => Ammonia + 5,10-Methylenetetrahydrofolate. Glycine + Tetrahydrofolate + NAD+ <=> 5,10-Methylenetetrahydrofolate + Ammonia + CO2 + NADH + H+ (R01221, EC 1.4.1.27). Catalysed by glycine cleavage system P protein (glycine dehydrogenase): CUC76_19600; dihydrolipoyl dehydrogenase: lpdA; glycine cleavage system T protein (aminomethyltransferase): gcvT; glycine cleavage system H protein: gcvH (CUC76_19595).

Further reactions:
2-Oxoglutarate + Thiamin diphosphate => 3-Carboxy-1-hydroxypropyl-ThPP. 2-Oxoglutarate + Thiamin diphosphate <=> 3-Carboxy-1-hydroxypropyl-ThPP + CO2 (R00621, EC 1.2.4.2). Catalysed by 2-oxoglutarate dehydrogenase E1 component: CUC76_07685.
3-Carboxy-1-hydroxypropyl-ThPP + Enzyme N6-(lipoyl)lysine <=> [Dihydrolipoyllysine-residue succinyltransferase] S-succinyldihydrolipoyllysine + Thiamin diphosphate (R03316, EC 1.2.4.2). Catalysed by 2-oxoglutarate dehydrogenase E1 component: CUC76_07685.
[Dihydrolipoyllysine-residue succinyltransferase] S-glutaryldihydrolipoyllysine => Enzyme N6-(dihydrolipoyl)lysine + Glutaryl-CoA. Glutaryl-CoA + Enzyme N6-(dihydrolipoyl)lysine <=> CoA + [Dihydrolipoyllysine-residue succinyltransferase] S-glutaryldihydrolipoyllysine (R02571, EC 2.3.1.61). Catalysed by 2-oxoglutarate dehydrogenase E2 component (dihydrolipoamide succinyltransferase): CUC76_07680.
[Dihydrolipoyllysine-residue succinyltransferase] S-succinyldihydrolipoyllysine => Succinyl-CoA + Enzyme N6-(dihydrolipoyl)lysine. Succinyl-CoA + Enzyme N6-(dihydrolipoyl)lysine <=> CoA + [Dihydrolipoyllysine-residue succinyltransferase] S-succinyldihydrolipoyllysine (R02570, EC 2.3.1.61). Catalysed by 2-oxoglutarate dehydrogenase E2 component (dihydrolipoamide succinyltransferase): CUC76_07680.
(R)-Lipoate => Lipoyl-AMP. ATP + (R)-Lipoate <=> Diphosphate + Lipoyl-AMP (R07770, EC 6.3.1.20). Catalysed by lipoate---protein ligase: lplA (CUC76_11775).
Octanoic acid => [Lipoyl-carrier protein E2]-N6-octanoyl-L-lysine. ATP + Octanoic acid + Lipoyl-carrier protein E2 <=> [Lipoyl-carrier protein E2]-N6-octanoyl-L-lysine + AMP + Diphosphate (R12429, EC 6.3.1.20). Catalysed by lipoate---protein ligase: lplA.
(R)-Lipoate => Lipoylprotein. ATP + (R)-Lipoate + Glycine cleavage system H <=> Lipoylprotein + AMP + Diphosphate (R12433, EC 6.3.1.20). Catalysed by lipoate---protein ligase: lplA.
Dihydrolipoate => Dihydrolipoyl-AMP. ATP + Dihydrolipoate <=> Dihydrolipoyl-AMP + Diphosphate (R12434). Catalysed by lipoate---protein ligase: lplA.
(R)-Lipoate => Enzyme N6-(lipoyl)lysine. ATP + (R)-Lipoate + Lipoyl-carrier protein E2 <=> Enzyme N6-(lipoyl)lysine + AMP + Diphosphate (R12449, EC 6.3.1.20). Catalysed by lipoate---protein ligase: lplA.

Modules complete in this genome:
Glycine cleavage system (M00621)
Pyruvate oxidation, pyruvate => acetyl-CoA (M00307)
Lipoic acid biosynthesis, plants and bacteria, octanoyl-ACP => dihydrolipoyl-E2/H (M00881)
